Pathway: Aminoacyl-tRNA biosynthesis - Thioalkalivibrio sp. K90mix
KEGG pathway tkm00970
Organism: Thioalkalivibrio sp. K90mix (Prokaryotes > Bacteria > other Gammaproteobacteria > Thioalkalivibrio)
The steps and any description are KEGG's general ones. This genome's genes are matched to them by orthology.
Class: Genetic Information Processing > Translation

## Reactions
* L-Tyrosine => L-Tyrosyl-tRNA(Tyr). ATP + L-Tyrosine + tRNA(Tyr) <=> AMP + Diphosphate + L-Tyrosyl-tRNA(Tyr) (R02918, EC 6.1.1.1). Catalysed by tyrosyl-tRNA synthetase: TK90_0405.
* L-Alanine => L-Alanyl-tRNA. ATP + L-Alanine + tRNA(Ala) <=> AMP + Diphosphate + L-Alanyl-tRNA (R03038, EC 6.1.1.7). Catalysed by alanyl-tRNA synthetase: TK90_1614.
* L-Arginine => L-Arginyl-tRNA(Arg). ATP + L-Arginine + tRNA(Arg) <=> AMP + Diphosphate + L-Arginyl-tRNA(Arg) (R03646, EC 6.1.1.19). Catalysed by arginyl-tRNA synthetase: TK90_0247.
* L-Asparaginyl-tRNA(Asn) => L-Aspartyl-tRNA(Asn). L-Asparaginyl-tRNA(Asn) + L-Glutamate + Orthophosphate + ADP <=> L-Aspartyl-tRNA(Asn) + L-Glutamine + ATP + H2O (R04212, EC 6.3.5.6). Catalysed by aspartyl-tRNA(Asn)/glutamyl-tRNA(Gln) amidotransferase subunit A: TK90_0332; aspartyl-tRNA(Asn)/glutamyl-tRNA(Gln) amidotransferase subunit B: TK90_0333; aspartyl-tRNA(Asn)/glutamyl-tRNA(Gln) amidotransferase subunit C: TK90_0331.
* L-Cysteine => L-Cysteinyl-tRNA(Cys). ATP + L-Cysteine + tRNA(Cys) <=> AMP + Diphosphate + L-Cysteinyl-tRNA(Cys) (R03650, EC 6.1.1.16). Catalysed by cysteinyl-tRNA synthetase: TK90_0676.
* L-Glutamate => L-Glutamyl-tRNA(Gln). ATP + L-Glutamate + tRNA(Gln) <=> AMP + Diphosphate + L-Glutamyl-tRNA(Gln) (R03651, EC 6.1.1.24). Catalysed by nondiscriminating glutamyl-tRNA synthetase: TK90_1916.
* Glutaminyl-tRNA => L-Glutamyl-tRNA(Gln). Glutaminyl-tRNA + L-Glutamate + Orthophosphate + ADP <=> L-Glutamyl-tRNA(Gln) + L-Glutamine + ATP + H2O (R03905, EC 6.3.5.7). Catalysed by aspartyl-tRNA(Asn)/glutamyl-tRNA(Gln) amidotransferase subunit A: TK90_0332; aspartyl-tRNA(Asn)/glutamyl-tRNA(Gln) amidotransferase subunit B: TK90_0333; aspartyl-tRNA(Asn)/glutamyl-tRNA(Gln) amidotransferase subunit C: TK90_0331.
* Glycine => Glycyl-tRNA(Gly). ATP + Glycine + tRNA(Gly) <=> AMP + Diphosphate + Glycyl-tRNA(Gly) (R03654, EC 6.1.1.14). Catalysed by glycyl-tRNA synthetase alpha chain: TK90_2575; glycyl-tRNA synthetase beta chain: TK90_2574.
* L-Histidine => L-Histidyl-tRNA(His). ATP + L-Histidine + tRNA(His) <=> AMP + Diphosphate + L-Histidyl-tRNA(His) (R03655, EC 6.1.1.21). Catalysed by histidyl-tRNA synthetase: TK90_0735.
* L-Isoleucine => L-Isoleucyl-tRNA(Ile). ATP + L-Isoleucine + tRNA(Ile) <=> AMP + Diphosphate + L-Isoleucyl-tRNA(Ile) (R03656, EC 6.1.1.5). Catalysed by isoleucyl-tRNA synthetase: TK90_2556.
* L-Leucine => L-Leucyl-tRNA. ATP + L-Leucine + tRNA(Leu) <=> AMP + Diphosphate + L-Leucyl-tRNA (R03657, EC 6.1.1.4). Catalysed by leucyl-tRNA synthetase: TK90_2132.
* L-Lysine => L-Lysyl-tRNA. ATP + L-Lysine + tRNA(Lys) <=> AMP + Diphosphate + L-Lysyl-tRNA (R03658, EC 6.1.1.6). Catalysed by lysyl-tRNA synthetase, class II: TK90_0983.
* L-Methionine => L-Methionyl-tRNA. ATP + L-Methionine + tRNA(Met) <=> AMP + Diphosphate + L-Methionyl-tRNA (R03659, EC 6.1.1.10). Catalysed by methionyl-tRNA synthetase: TK90_1787.
* L-Methionyl-tRNA + 10-Formyltetrahydrofolate <=> Tetrahydrofolate + N-Formylmethionyl-tRNA (R03940, EC 2.1.2.9). Catalysed by methionyl-tRNA formyltransferase: TK90_2272.
* L-Phenylalanine => L-Phenylalanyl-tRNA(Phe). ATP + L-Phenylalanine + tRNA(Phe) <=> AMP + Diphosphate + L-Phenylalanyl-tRNA(Phe) (R03660, EC 6.1.1.20). Catalysed by phenylalanyl-tRNA synthetase alpha chain: TK90_0916; phenylalanyl-tRNA synthetase beta chain: TK90_0917.
* L-Proline => L-Prolyl-tRNA(Pro). ATP + L-Proline + tRNA(Pro) <=> AMP + Diphosphate + L-Prolyl-tRNA(Pro) (R03661, EC 6.1.1.15). Catalysed by prolyl-tRNA synthetase: TK90_0503.
* L-Serine => L-Seryl-tRNA(Ser). ATP + L-Serine + tRNA(Ser) <=> AMP + Diphosphate + L-Seryl-tRNA(Ser) (R03662, EC 6.1.1.11). Catalysed by seryl-tRNA synthetase: TK90_0886.
* L-Threonine => L-Threonyl-tRNA(Thr). ATP + L-Threonine + tRNA(Thr) <=> AMP + Diphosphate + L-Threonyl-tRNA(Thr) (R03663, EC 6.1.1.3). Catalysed by threonyl-tRNA synthetase: TK90_0912.
* L-Tryptophan => L-Tryptophanyl-tRNA(Trp). ATP + L-Tryptophan + tRNA(Trp) <=> AMP + Diphosphate + L-Tryptophanyl-tRNA(Trp) (R03664, EC 6.1.1.2). Catalysed by tryptophanyl-tRNA synthetase: TK90_1726.
* L-Valine => L-Valyl-tRNA(Val). ATP + L-Valine + tRNA(Val) <=> AMP + Diphosphate + L-Valyl-tRNA(Val) (R03665, EC 6.1.1.9). Catalysed by valyl-tRNA synthetase: TK90_0484.
* L-Aspartate => L-Aspartyl-tRNA(Asp). tRNA(Asp) + L-Aspartate + ATP <=> L-Aspartyl-tRNA(Asp) + Diphosphate + AMP (R05577, EC 6.1.1.12). Catalysed by aspartyl-tRNA synthetase: TK90_0514.
* L-Glutamate => L-Glutamyl-tRNA(Glu). tRNA(Glu) + L-Glutamate + ATP <=> L-Glutamyl-tRNA(Glu) + Diphosphate + AMP (R05578, EC 6.1.1.17, 6.1.1.24). Catalysed by glutamyl-tRNA synthetase: TK90_0814; nondiscriminating glutamyl-tRNA synthetase: TK90_1916.
* L-Serine => L-Seryl-tRNA(Sec). ATP + L-Serine + tRNA(Sec) <=> AMP + Diphosphate + L-Seryl-tRNA(Sec) (R08218, EC 6.1.1.11). Catalysed by seryl-tRNA synthetase: TK90_0886.

## Other genes on the map
* TK90_R0025: tRNA-Ala [K14218]
* TK90_R0009: tRNA-Ala [K14218]
* TK90_R0028: tRNA-Ala [K14218]
* TK90_R0001: tRNA-Arg [K14219]
* TK90_R0018: tRNA-Arg [K14219]
* TK90_R0029: tRNA-Arg [K14219]
* TK90_R0030: tRNA-Arg [K14219]
* TK90_R0035: tRNA-Asn [K14220]
* TK90_R0034: tRNA-Asn [K14220]
* TK90_R0016: tRNA-Asp [K14221]
* TK90_R0041: tRNA-Cys [K14222]
* TK90_R0006: tRNA-Gln [K14223]
* TK90_R0012: tRNA-Gln [K14223]
* TK90_R0004: tRNA-Gln [K14223]
* TK90_R0003: tRNA-Gln [K14223]
* TK90_R0005: tRNA-Gln [K14223]
* TK90_R0026: tRNA-Glu [K14224]
* TK90_R0049: tRNA-Gly [K14225]
* TK90_R0053: tRNA-Gly [K14225]
* TK90_R0042: tRNA-Gly [K14225]
* TK90_R0019: tRNA-His [K14226]
* TK90_R0008: tRNA-Ile [K14227]
* TK90_R0036: tRNA-Leu [K14228]
* TK90_R0031: tRNA-Leu [K14228]
* TK90_R0045: tRNA-Leu [K14228]
* TK90_R0022: tRNA-Leu [K14228]
* TK90_R0014: tRNA-Leu [K14228]
* TK90_R0013: tRNA-Lys [K14229]
* TK90_R0020: tRNA-Lys [K14229]
* TK90_R0052: tRNA-Met [K14230]
* TK90_R0002: tRNA-Met [K14230]
* TK90_R0023: tRNA-Met [K14230]
* TK90_R0055: tRNA-Phe [K14231]
* TK90_R0017: tRNA-Pro [K14232]
* TK90_R0046: tRNA-Pro [K14232]
* TK90_R0027: tRNA-Pro [K14232]
* TK90_R0043: tRNA-Ser [K14233]
* TK90_R0040: tRNA-Ser [K14233]
* TK90_R0038: tRNA-Ser [K14233]
* TK90_R0021: tRNA-Ser [K14233]
* TK90_R0048: tRNA-Thr [K14234]
* TK90_R0037: tRNA-Thr [K14234]
* TK90_R0054: tRNA-Thr [K14234]
* TK90_R0047: tRNA-Trp [K14235]
* TK90_R0050: tRNA-Tyr [K14236]
* TK90_R0039: tRNA-Val [K14237]
* TK90_R0015: tRNA-Val [K14237]
* TK90_R0032: tRNA-Val [K14237]

## Compounds on the reference map, across all species
L-Glutamate; Glycine; L-Alanine; L-Lysine; L-Aspartate; L-Arginine; L-Glutamine; L-Serine; L-Methionine; L-Tryptophan; L-Phenylalanine; L-Tyrosine; L-Cysteine; Tetrahydrofolate; L-Leucine; L-Histidine; L-Proline; L-Asparagine; L-Valine; L-Threonine; 10-Formyltetrahydrofolate; L-Isoleucine; L-Alanyl-tRNA; O-Phospho-L-serine; L-Lysyl-tRNA; L-Leucyl-tRNA; L-Arginyl-tRNA(Arg); Glutaminyl-tRNA; Glycyl-tRNA(Gly); L-Methionyl-tRNA; L-Seryl-tRNA(Ser); L-Valyl-tRNA(Val); L-Prolyl-tRNA(Pro); L-Tyrosyl-tRNA(Tyr); L-Aspartyl-tRNA(Asp); L-Glutamyl-tRNA(Glu); L-Histidyl-tRNA(His); L-Threonyl-tRNA(Thr); L-Cysteinyl-tRNA(Cys); L-Isoleucyl-tRNA(Ile); N-Formylmethionyl-tRNA; L-Asparaginyl-tRNA(Asn); L-Phenylalanyl-tRNA(Phe); L-Tryptophanyl-tRNA(Trp); L-Glutamyl-tRNA(Gln); L-Aspartyl-tRNA(Asn); L-Seryl-tRNA(Sec); L-Selenocysteinyl-tRNA(Sec); L-Pyrrolysine; O-Phosphoseryl-tRNA(Sec); O-Phosphoseryl-tRNA(Cys); L-Pyrrolysyl-tRNA(Pyl)

## Related pathways
* Alanine, aspartate and glutamate metabolism; Glycine, serine and threonine metabolism; Cysteine and methionine metabolism; Valine, leucine and isoleucine biosynthesis; Lysine biosynthesis; Arginine and proline metabolism; Histidine metabolism; Tryptophan metabolism; Phenylalanine, tyrosine and tryptophan biosynthesis
